Gluconeogenesis in Komagataeibacter swingsii

Class: Carbohydrate biosynthesis. Proteins placed by automatic annotation (unreviewed entries).

Member: triose-phosphate isomerase (EC 5.3.1.1). Genes: tpiA (CFR76_09705, A0A2V4S2K1)
  D-glyceraldehyde 3-phosphate = dihydroxyacetone phosphate [RHEA:18585]
